Organism: Ruegeria pomeroyi DSS-3, genome GCF_000011965.2 (Alphaproteobacteria); 2 of 2 orthologous groups of one pathway present.

- AdhE, Succinate-semialdehyde dehydrogenase (COG1012; EC 1.2.1.16): SPO_RS00425 (WP_011045857.1, 484 aa), SPO_RS00490 (WP_011045870.1, 483 aa), SPO_RS01200 (WP_011046002.1, 504 aa), SPO_RS03710 (WP_011046484.1, 673 aa), SPO_RS05770 (WP_011046884.1, 491 aa), SPO_RS11170 (WP_011047925.1, 499 aa), SPO_RS13230 (WP_030003231.1, 458 aa), SPO_RS13735 (WP_011048410.1, 493 aa), SPO_RS16165 (WP_011048881.1, 483 aa), SPO_RS16860 (WP_044028714.1, 491 aa), SPO_RS17060 (WP_011049051.1, 777 aa), SPO_RS17130 (WP_011049065.1, 479 aa), SPO_RS19910 (WP_011241811.1, 502 aa), SPO_RS20335 (WP_044029510.1, 466 aa), SPO_RS20390 (WP_011241895.1, 504 aa), SPO_RS21050 (WP_011242022.1, 500 aa), SPO_RS21135 (WP_011242039.1, 502 aa), SPO_RS21215 (WP_011242054.1, 486 aa), SPO_RS21620 (WP_011242130.1, 492 aa), SPO_RS21745 (WP_011242154.1, 497 aa)
- PutA, Proline dehydrogenase (COG0506; EC 1.5.5.2): SPO_RS15260 (WP_011048704.1, 1134 aa)

Pathway or system: Proline degradation.
